L-valine biosynthesis in Desulfurispirillum indicum S5

Class: Amino-acid biosynthesis. Proteins placed by automatic annotation (unreviewed entries).

Sub-pathway: L-valine from pyruvate
Step 1 of 4: acetolactate synthase (EC 2.2.1.6). Genes: Selin_0104 (E6W5D2), Selin_0105 (E6W5D3)
  2 pyruvate + H(+) = (2S)-2-acetolactate + CO2 [RHEA:25249]
Step 2 of 4: ketol-acid reductoisomerase (NADP(+)) (EC 1.1.1.86); ketol-acid reductoisomerase [NAD(P)(+)] (EC 1.1.1.383). Genes: ilvC (Selin_0695, E6W1I3)
  (2R)-2,3-dihydroxy-3-methylbutanoate + NADP(+) = (2S)-2-acetolactate + NADPH + H(+) [RHEA:22068]
  (2R,3R)-2,3-dihydroxy-3-methylpentanoate + NADP(+) = (S)-2-ethyl-2-hydroxy-3-oxobutanoate + NADPH + H(+) [RHEA:13493]
Step 3 of 4: dihydroxy-acid dehydratase (EC 4.2.1.9). Genes: ilvD (Selin_0103, E6W5D1)
  (2R)-2,3-dihydroxy-3-methylbutanoate = 3-methyl-2-oxobutanoate + H2O [RHEA:24809]
  (2R,3R)-2,3-dihydroxy-3-methylpentanoate = (S)-3-methyl-2-oxopentanoate + H2O [RHEA:27694]
Step 4 of 4: branched-chain-amino-acid transaminase (EC 2.6.1.42). Genes: Selin_1615 (E6W0C7)
  L-leucine + 2-oxoglutarate = 4-methyl-2-oxopentanoate + L-glutamate [RHEA:18321]
  L-valine + 2-oxoglutarate = 3-methyl-2-oxobutanoate + L-glutamate [RHEA:24813]
  L-isoleucine + 2-oxoglutarate = (S)-3-methyl-2-oxopentanoate + L-glutamate [RHEA:24801]
